N(7)-methylguanine-tRNA biosynthesis in Roseovarius aestuarii

Class: tRNA modification. Proteins placed by automatic annotation (unreviewed entries).

Member: tRNA (guanine(46)-N(7))-methyltransferase (EC 2.1.1.33). Genes: trmB (ROA7745_00942, A0A1X7BND2)
  guanosine(46) in tRNA + S-adenosyl-L-methionine = N(7)-methylguanosine(46) in tRNA + S-adenosyl-L-homocysteine [RHEA:42708]
